Path2Models BMID000000141258: Pyruvate metabolism
Organism: Ustilago maydis (strain 521 / FGSC 9021)
37 reactions and 37 genes.
The model assigns no subsystems; reactions are grouped by the KEGG pathway of their KEGG reaction, so a group may be only a fragment of its pathway. Arrows are two-way because the pipeline did not curate directions.

- succinate(2-) + Ubiquinone <=> Ubiquinol + fumarate(2-) in the intracellular. Succinate:ubiquinone oxidoreductase (EC 1.3.5.1), encoded by UM00844_1 or UM01172_1 or UM03845_1 or UM03999_1.
- H2O + fumarate(2-) <=> (S)-malate in the intracellular. (S)-malate hydro-lyase (fumarate-forming) (EC 4.2.1.2), encoded by UM00787_1.
- H(+) + NADH(2-) + oxaloacetate <=> NAD(+) + (S)-malate in the intracellular. (S)-malate:NAD+ oxidoreductase (EC 1.1.1.299, 1.1.1.37, 1.1.1.38), encoded by UM00403_1 or UM04919_1.
- CO(2) + pyruvate + NADPH <=> NADP(+) + (S)-malate in the intracellular. (S)-Malate:NADP+ oxidoreductase(oxaloacetate-decarboxylating) (EC 1.1.1.38, 1.1.1.39, 1.1.1.40, 4.1.1.3), encoded by UM02307_1.
- H2O + acetyl-CoA(4-) + glyoxylate <=> H(+) + CoA + (S)-malate in the intracellular. acetyl-CoA:glyoxylate C-acetyltransferase (thioester-hydrolysing, carboxymethyl-forming) (EC 2.3.3.9, 4.1.3.2), encoded by UM03270_1.
- NAD(+) + (S)-malate <=> NADH(2-) + CO(2) + pyruvate in the intracellular. (S)-malate:NAD+ oxidoreductase (decarboxylating) (EC 1.1.1.38, 1.1.1.39, 1.1.1.40, 4.1.1.3), encoded by UM02307_1.
- H(+) + H(+) + pyruvate + Thiamine diphosphate <=> CO(2) + 2-Hydroxyethyl-ThPP in the intracellular. pyruvate:thiamin diphosphate acetaldehydetransferase (decarboxylating) (EC 1.2.4.1, 2.2.1.6, 4.1.1.1), encoded by UM03994_1 or UM03854_1 or UM06105_1 or UM03239_1 or UM05021_1 or UM00594_1 or UM02461_1.
- H(+) + [Dihydrolipoyllysine-residue acetyltransferase] S-acetyldihydrolipoyllysine + Thiamine diphosphate <=> 2-Hydroxyethyl-ThPP + Enzyme N6-(lipoyl)lysine in the intracellular. R03270 (EC 1.2.4.1), encoded by UM03854_1 or UM06105_1 or UM00594_1 or UM02461_1 or UM03994_1.
- H(+) + NADH(2-) + Enzyme N6-(lipoyl)lysine <=> dihydrolipoylprotein + NAD(+) in the intracellular. enzyme N6-(dihydrolipoyl)lysine:NAD+ oxidoreductase (EC 1.8.1.4), encoded by UM02461_1 or UM01517_1 or UM04452_1 or UM05673_1 or UM00594_1 or UM03854_1 or UM03994_1 or UM06105_1.
- dihydrolipoylprotein + acetyl-CoA(4-) <=> CoA + [Dihydrolipoyllysine-residue acetyltransferase] S-acetyldihydrolipoyllysine in the intracellular. acetyl-CoA:enzyme N6-(dihydrolipoyl)lysine S-acetyltransferase (EC 2.3.1.12), encoded by UM00594_1 or UM02461_1 or UM03854_1 or UM03994_1 or UM06105_1.
- H2O + acetaldehyde + NAD(+) <=> 2 H(+) + NADH(2-) + acetate in the intracellular. Acetaldehyde:NAD+ oxidoreductase (EC 1.17.1.4, 1.2.1.18, 1.2.1.19, 1.2.1.21, 1.2.1.22, 1.2.1.24, 1.2.1.28, 1.2.1.3, 1.2.1.31, 1.2.1.32, 1.2.1.36, 1.2.1.39, 1.2.1.41, 1.2.1.46, 1.2.1.47, 1.2.1.48, 1.2.1.5, 1.2.1.69, 1.2.1.8, 1.5.1.12), encoded by UM02508_1 or UM03402_1 or UM03523_1 or UM03665_1.
- acetyl phosphate(2-) + ADP <=> acetate + ATP in the intracellular. ATP:acetate phosphotransferase (EC 2.7.2.1, 2.7.2.15), encoded by UM03413_1.
- H(+) + acetate + ATP <=> diphosphate(3-) + acetyl AMP in the intracellular. ATP:acetate adenylyltransferase (EC 6.2.1.1), encoded by UM03069_1.
- H(+) + AMP + acetyl-CoA(4-) <=> CoA + acetyl AMP in the intracellular. acetyl adenylate:CoA acetyltransferase (EC 6.2.1.1), encoded by UM03069_1.
- acetyl phosphate(2-) + phosphate <=> diphosphate(3-) + acetate in the intracellular. diphosphate:acetate phosphotransferase (EC 2.7.2.12), encoded by UM03413_1.
- H2O + NADP(+) + acetaldehyde <=> 2 H(+) + acetate + NADPH in the intracellular. Acetaldehyde:NADP+ oxidoreductase (EC 1.2.1.3, 1.2.1.4, 1.2.1.5), encoded by UM02508_1 or UM03402_1 or UM03523_1 or UM03665_1.
- CoA + acetate + ATP <=> acetyl-CoA(4-) + ADP + phosphate in the intracellular. Acetate:CoA ligase (ADP-forming) (EC 6.2.1.13), encoded by UM03069_1.
- CoA + acetoacetyl-CoA(4-) <=> 2 acetyl-CoA(4-) in the intracellular. Acetyl-CoA:acetyl-CoA C-acetyltransferase (EC 2.3.1.16, 2.3.1.9), encoded by UM03571_1.
- H2O + acetyl-CoA(4-) + 3-methyl-2-oxobutanoate <=> H(+) + CoA + (2S)-2-isopropylmalate(2-) in the intracellular. acetyl-CoA:3-methyl-2-oxobutanoate C-acetyltransferase (thioester-hydrolysing, carboxymethyl-forming) (EC 2.3.3.13, 4.1.3.12), encoded by UM04156_1.
- H2O + 2-oxoglutarate + acetyl-CoA(4-) <=> H(+) + (2R)-homocitrate + CoA in the intracellular. acetyl-CoA:2-oxoglutarate C-acetyltransferase (thioester-hydrolysing, carboxymethyl forming) (EC 2.3.3.14, 4.1.3.21), encoded by UM04115_1.
- H(+) + malonyl-CoA(5-) + ADP + phosphate <=> acetyl-CoA(4-) + ATP + bicarbonate in the intracellular. Acetyl-CoA:carbon-dioxide ligase (ADP-forming) (EC 6.4.1.2), encoded by UM04629_1.
- pyruvate + ATP + bicarbonate <=> H(+) + oxaloacetate + ADP + phosphate in the intracellular. Pyruvate:carbon-dioxide ligase (ADP-forming) (EC 6.4.1.1), encoded by UM01054_1.
- CO(2) + ADP + phosphoenolpyruvate <=> ATP + oxaloacetate in the intracellular. ATP:oxaloacetate carboxy-lyase (transphosphorylating;phosphoenolpyruvate-forming) (EC 4.1.1.49), encoded by UM05130_1.
- pyruvate + (S)-malate <=> (S)-lactate + oxaloacetate in the intracellular. (S)-Lactate:oxaloacetate oxidoreductase (EC 1.1.99.7), encoded by UM04746_1.
- 2 H(+) + pyruvate + 2 ferrocytochrome c <=> (S)-lactate + 2 ferricytochrome c in the intracellular. (S)-Lactate:ferricytochrome-c 2-oxidoreductase (EC 1.1.2.3), encoded by UM04746_1.
- 2 H(+) + pyruvate + 2 ferrocytochrome c <=> 2 ferricytochrome c + (R)-lactate in the intracellular. (R)-Lactate:ferricytochrome-c 2-oxidoreductase (EC 1.1.2.4), encoded by UM01069_1.
- H(+) + (R)-lactate + glutathione <=> (R)-S-lactoylglutathionate(1-) + H2O in the intracellular. (R)-S-Lactoylglutathione hydrolase (EC 3.1.2.6), encoded by UM00589_1.
- H(+) + NADH(2-) + pyruvate <=> (S)-lactate + NAD(+) in the intracellular. (S)-Lactate:NAD+ oxidoreductase (EC 1.1.1.27), encoded by UM04746_1.
- H(+) + oxaloacetate + phosphate <=> CO(2) + H2O + phosphoenolpyruvate in the intracellular. phosphate:oxaloacetate carboxy-lyase (adding phosphate;phosphoenolpyruvate-forming) (EC 4.1.1.31), encoded by UM05130_1.
- H(+) + CO(2) + reduced ferredoxin + acetyl-CoA(4-) <=> CoA + oxidized ferredoxin + pyruvate in the intracellular. pyruvate:ferredoxin 2-oxidoreductase (CoA-acetylating) (EC 1.2.7.-, 1.2.7.1), encoded by UM00594_1 or UM02461_1 or UM03854_1 or UM06105_1.
- pyruvate + ATP <=> H(+) + ADP + phosphoenolpyruvate in the intracellular. ATP:pyruvate 2-O-phosphotransferase (EC 2.7.1.40), encoded by UM00157_1 or UM02776_1 or UM03988_1.
- pyruvate + ribonucleoside triphosphate <=> ribonucleoside diphosphate + phosphoenolpyruvate in the intracellular. NTP:pyruvate O2-phosphotransferase (EC 2.7.1.40), encoded by UM00157_1.
- H(+) + oxaloacetate + GTP <=> CO(2) + GDP(2-) + phosphoenolpyruvate in the intracellular. GTP:oxaloacetate carboxy-lyase (adding GTP;phosphoenolpyruvate-forming) (EC 4.1.1.32), encoded by UM05130_1.
- H(+) + CO(2) + phosphoenolpyruvate + IDP <=> ITP(3-) + oxaloacetate in the intracellular. ITP:oxaloacetate carboxy-lyase (adding ITP; phosphoenolpyruvate-forming) (EC 4.1.1.32, 4.1.1.49), encoded by UM05130_1.
- H(+) + oxaloacetate <=> CO(2) + pyruvate in the intracellular. oxaloacetate carboxy-lyase (pyruvate-forming) (EC 1.1.1.38, 1.1.1.40, 4.1.1.-, 4.1.1.3), encoded by UM01054_1.
- CoA + pyruvate <=> acetyl-CoA(4-) + formate in the intracellular. Acetyl-CoA:formate C-acetyltransferase (EC 1.97.1.4, 2.3.1.54), encoded by UM00594_1 or UM02461_1 or UM03854_1 or UM06105_1.
- H2O + pyruvate + ATP <=> 2 H(+) + AMP + phosphoenolpyruvate + phosphate in the intracellular. ATP:pyruvate,water phosphotransferase (EC 2.7.9.2), encoded by UM00157_1.